5,6,7,8-tetrahydromethanopterin biosynthesis in Halorubrum saccharovorum DSM 1137

Class: Cofactor biosynthesis. Proteins placed by automatic annotation (unreviewed entries).

Member: GTP cyclohydrolase IV (EC 3.5.4.39). Genes: mptA (C471_05331, M0E1U6)
  GTP + H2O = 7,8-dihydroneopterin 2',3'-cyclic phosphate + formate + diphosphate + H(+) [RHEA:25860]
